One subsystem of AGORA2 Staphylococcus succinus SNUC 1280, a genome-scale metabolic model of Staphylococcus succinus SNUC 1280, version 2.01: 20 reactions and 17 genes.

1. aconitase (half-reaction A, Citrate hydro-lyase), EC 4.2.1.3
   Citrate ⇌ cis-Aconitate + Water  (cytosol)
   Genes: BU060_RS10715 and unknown gene

2. aconitase (half-reaction B, Isocitrate hydro-lyase), EC 4.2.1.3
   cis-Aconitate + Water ⇌ Isocitrate  (cytosol)
   Genes: BU060_RS10715 and unknown gene

3. Oxaloacetate synthase, reversible, EC 2.3.3.1, 2.3.3.3, 4.1.3.7
   Citrate + Coenzyme A + proton ⇌ Acetyl-CoA + Water + Oxaloacetate  (cytosol)
   Genes: BU060_RS04690

4. Malate Dehydrogenase, EC 1.1.1.299, 1.1.1.37
   L-malate + Nicotinamide adenine dinucleotide ⇌ proton + Nicotinamide adenine dinucleotide - reduced + Oxaloacetate  (cytosol)
   Genes: BU060_RS07235

5. phosphoenolpyruvate carboxykinase, EC 4.1.1.49
   ATP + Oxaloacetate ⇌ ADP + Carbon dioxide + Phosphoenolpyruvate  (cytosol)
   Genes: BU060_RS10495

6. succinate dehyrdogenase, EC 1.3.99.1
   Flavin adenine dinucleotide reduced + Ubiquinone-8 ⇌ Flavin adenine dinucleotide oxidized + Ubiquinol-8  (cytosol)
   Genes: (BU060_RS03755 and BU060_RS03760) or BU060_RS03750

7. 3-Carboxy-1-hydroxypropyl-ThPP:lipoamide, EC 1.2.4.2
   3-Carboxy-1-hydroxypropyl-ThPP + lipoamide ⇌ S-Succinyldihydrolipoamide + Thiamine diphosphate  (cytosol)
   Genes: BU060_RS01100

8. 2-oxoglutarate dehydrogenase, EC 1.2.4.2
   2-Oxoglutarate + proton + Thiamine diphosphate → 3-Carboxy-1-hydroxypropyl-ThPP + Carbon dioxide  (cytosol)
   Genes: BU060_RS01100

9. fumarate reductase, EC 1.3.99.1
   Fumarate + Menaquinol 8 → Menaquinone 8 + Succinate  (cytosol)
   Genes: BU060_RS03755 or (BU060_RS11585 and unknown genes and BU060_RS03750) or (BU060_RS03760 and BU060_RS03755)

10. Malate dehydrogenase (menaquinone 8 as acceptor), EC 1.1.5.4
   L-malate + Menaquinone 8 → Menaquinol 8 + Oxaloacetate  (cytosol)
   Genes: BU060_RS10020 or BU060_RS08865

11. succinate dehydrogenase, EC 1.3.5.2
   Flavin adenine dinucleotide oxidized + Succinate ⇌ Flavin adenine dinucleotide reduced + Fumarate  (cytosol)
   Genes: (BU060_RS03750 and BU060_RS03755 and BU060_RS03760) or BU060_RS11585

12. fumarate reductase, EC 1.3.99.1
   2-Demethylmenaquinol 8 + Fumarate → 2-Demethylmenaquinone 8 + Succinate  (cytosol)
   Genes: BU060_RS03755 or (BU060_RS03750 and unknown gene and BU060_RS11585 and unknown genes or (BU060_RS03755 and BU060_RS03760)

13. succinate dehydrogenase (irreversible), EC 1.3.5.2
   Ubiquinone-8 + Succinate → Fumarate + Ubiquinol-8  (cytosol)
   Genes: BU060_RS03755 or unknown genes and BU060_RS11585 and BU060_RS03750 and unknown gene) or (BU060_RS03760 and BU060_RS03755)

14. fumarate reductase, EC 1.3.99.1
   Fumarate + Ubiquinol-8 → Ubiquinone-8 + Succinate  (cytosol)

15. succinyl-CoA synthetase (ADP-forming), EC 6.2.1.5
   ATP + Coenzyme A + Succinate ⇌ ADP + hydrogenphosphate + Succinyl-CoA  (cytosol)
   Genes: BU060_RS00890 and BU060_RS00885

16. 2-oxoglutarate synthase (rev), EC 1.2.7.3
   Carbon dioxide + Reduced ferredoxin + Succinyl-CoA ⇌ 2-Oxoglutarate + Coenzyme A + Oxidized ferredoxin + proton  (cytosol)
   Genes: BU060_RS06190 or BU060_RS06195

17. succinyl-CoA:enzyme N6-(dihydrolipoyl)lysine S-succinyltransferase, irreversible
   dihydrolipoamide + Succinyl-CoA → S-Succinyldihydrolipoamide + Coenzyme A  (cytosol)
   Genes: BU060_RS01095

18. Fumarase, EC 4.2.1.2
   Fumarate + Water ⇌ L-malate  (cytosol)
   Genes: BU060_RS11445

19. (S)-Malate:FAD oxidoreductase, irreversible
   Flavin adenine dinucleotide oxidized + L-malate → Flavin adenine dinucleotide reduced + Oxaloacetate  (cytosol)
   Genes: BU060_RS08865 or BU060_RS10020

20. Malate dehydrogenase (ubiquinone 8 as acceptor), EC 1.1.5.4
   L-malate + Ubiquinone-8 → Oxaloacetate + Ubiquinol-8  (cytosol)
   Genes: BU060_RS08865 or BU060_RS10020

Subsystem: Citric acid cycle